Organism: Haplochromis burtoni. Proteins placed by automatic annotation (unreviewed entries).

Member: phosphoenolpyruvate carboxykinase (GTP) (EC 4.1.1.32). Genes: ENSHBUG00000022606.1 (A0A3Q2W609)
  oxaloacetate + GTP = phosphoenolpyruvate + GDP + CO2 [RHEA:10388]
  L-seryl-[protein] + GTP = O-phospho-L-seryl-[protein] + GDP + H(+) [RHEA:64020]
Member: fructose-bisphosphatase (EC 3.1.3.11). Genes: ENSHBUG00000007096.1 (A0A3Q2V456), ENSHBUG00000007113.1 (A0A3Q2V5B2), ENSHBUG00000007589.1 (A0A3Q2V6G2)
  beta-D-fructose 1,6-bisphosphate + H2O = beta-D-fructose 6-phosphate + phosphate [RHEA:11064]
Member: glucose-6-phosphatase (EC 3.1.3.9). Genes: ENSHBUG00000000147.1 (A0A3Q2VAR8)
  D-glucose 6-phosphate + H2O = D-glucose + phosphate [RHEA:16689]
Member: triose-phosphate isomerase (EC 5.3.1.1); methylglyoxal synthase (EC 4.2.3.3). Genes: ENSHBUG00000016256.1 (A0A3Q2VS20), ENSHBUG00000019984.1 (A0A3Q2W034), ENSHBUG00000016207.1 (A0A3Q2WVE7)
  D-glyceraldehyde 3-phosphate = dihydroxyacetone phosphate [RHEA:18585]
  dihydroxyacetone phosphate = methylglyoxal + phosphate [RHEA:17937]
Member: pyruvate carboxylase (EC 6.4.1.1). Genes: ENSHBUG00000018780.1 (A0A3Q2WX22)
  hydrogencarbonate + pyruvate + ATP = oxaloacetate + ADP + phosphate + H(+) [RHEA:20844]
Other members. Genes: ENSHBUG00000019834.1 (A0A3Q2VYD4), ENSHBUG00000005914.1 (A0A3Q2WGC1), ENSHBUG00000007643.1 (A0A3Q2WJP5), ENSHBUG00000006015.1 (A0A3Q2WQT3)

Pathway: gluconeogenesis (carbohydrate biosynthesis) in Haplochromis burtoni.
